Phosphatidylinositol phosphate biosynthesis in Heliornis fulica

Class: Phospholipid metabolism. Proteins placed by automatic annotation (unreviewed entries).

Member: phosphatidylinositol-4,5-bisphosphate 3-kinase (EC 2.7.1.153); non-specific serine/threonine protein kinase (EC 2.7.11.1); phosphatidylinositol 3-kinase (EC 2.7.1.137); phosphatidylinositol-4-phosphate 3-kinase (EC 2.7.1.154). Genes: Pik3cg (HELFUL_R12060, A0A7L2B0F2)
  a 1,2-diacyl-sn-glycero-3-phospho-(1D-myo-inositol-4,5-bisphosphate) + ATP = a 1,2-diacyl-sn-glycero-3-phospho-(1D-myo-inositol-3,4,5-trisphosphate) + ADP + H(+) [RHEA:21292]
  L-seryl-[protein] + ATP = O-phospho-L-seryl-[protein] + ADP + H(+) [RHEA:17989]
  a 1,2-diacyl-sn-glycero-3-phospho-(1D-myo-inositol) + ATP = a 1,2-diacyl-sn-glycero-3-phospho-(1D-myo-inositol-3-phosphate) + ADP + H(+) [RHEA:12709]
  a 1,2-diacyl-sn-glycero-3-phospho-(1D-myo-inositol 4-phosphate) + ATP = a 1,2-diacyl-sn-glycero-3-phospho-(1D-myo-inositol-3,4-bisphosphate) + ADP + H(+) [RHEA:18373]
Member: phosphatidylinositol-4,5-bisphosphate 3-kinase (EC 2.7.1.153); phosphatidylinositol 3-kinase (EC 2.7.1.137). Genes: Pik3cd (HELFUL_R09076, A0A7L2AI37)
  a 1,2-diacyl-sn-glycero-3-phospho-(1D-myo-inositol-4,5-bisphosphate) + ATP = a 1,2-diacyl-sn-glycero-3-phospho-(1D-myo-inositol-3,4,5-trisphosphate) + ADP + H(+) [RHEA:21292]
  1-octadecanoyl-2-(5Z,8Z,11Z,14Z)-eicosatetraenoyl-sn-glycero-3-phospho-1D-myo-inositol 4,5-bisphosphate + ATP = 1-octadecanoyl-2-(5Z,8Z,11Z,14Z-eicosatetraenoyl)-sn-glycero-3-phospho-(1D-myo-inositol 3,4,5-triphosphate) + ADP + H(+) [RHEA:43396]
  a 1,2-diacyl-sn-glycero-3-phospho-(1D-myo-inositol) + ATP = a 1,2-diacyl-sn-glycero-3-phospho-(1D-myo-inositol-3-phosphate) + ADP + H(+) [RHEA:12709]
